Organism: Mus musculus (translated from human by orthology)
Evidence: text mining, prediction, high-throughput screens or automatic expansion of pathway diagrams; not curated as such by hand

Text-mined or predicted regulation:
- Esr1 (Estrogen receptor) regulates transcription of [this gene product] [HTRIdb, PAZAR, DoRothEA confidence D; PMID 18414489]
- Transcription factors without a cited paper, each regulates transcription of [this gene product]: Cebpa, Ctcf, Egr1, Ets1, Foxp1, Gata2, Hnf4a, Mitf, Stat1, Vdr [PAZAR, DoRothEA confidence D]

Target: Chrnb3
Identifier: Q8BMN3
Protein name: Neuronal acetylcholine receptor subunit beta-3